One subsystem of 16bestgem Desmarestia herbacea MALE, a genome-scale metabolic model of Desmarestia herbacea: 31 reactions and 36 genes.

- an acetoacetyl-[acp] + NADPH + H+ => a (3R)-3-hydroxybutanoyl-[acp] + NADP+ in the cytosol. acetoacetyl-[acyl-carrier protein] reductase, encoded by (D_herbacea_M_contig18_4248_1) or (D_herbacea_M_contig182_4306_1) or (D_herbacea_M_contig525_12293_1) or (D_herbacea_M_contig5_11860_1) or (D_herbacea_M_contig16_3297_1) or (D_herbacea_M_contig18_4248_1 and D_herbacea_M_contig16_3297_1) or (D_herbacea_M_contig153_3052_1) or (D_herbacea_M_contig507_12049_1 and D_herbacea_M_contig117_1360_1 and D_herbacea_M_contig177_4087_1) or (D_herbacea_M_contig115_1267_1).
- a (3R)-3-hydroxybutanoyl-[acp] => H2O + a (2E)-but-2-enoyl-[acp] in the cytosol. (3R)-3-hydroxybutanoyl-[acyl-carrier-protein] hydratase, encoded by D_herbacea_M_contig267_7209_1.
- a (2E)-but-2-enoyl-[acp] + NADH + H+ => a butanoyl-[acp] + NAD+ in the cytosol. crotonyl-[acp] reductase, encoded by (D_herbacea_M_contig1_113_1) or (D_herbacea_M_contig78_14781_1) or (D_herbacea_M_contig62_13486_1).
- a butanoyl-[acp] + a malonyl-[acp] + H+ => a 3-oxohexanoyl-[acp] + CO2 + a soluble [acyl-carrier protein] in the cytosol. 3-oxo-hexanoyl-[acyl-carrier protein] synthase, encoded by (D_herbacea_M_contig328_8777_1) or (D_herbacea_M_contig27_7374_1) or (D_herbacea_M_contig27_7293_1) or (D_herbacea_M_contig279_7556_1 and D_herbacea_M_contig279_7557_1 and D_herbacea_M_contig19_4463_1) or (D_herbacea_M_contig328_8777_1 and D_herbacea_M_contig27_7293_1 and D_herbacea_M_contig27_7374_1) or (D_herbacea_M_contig328_8777_1 and D_herbacea_M_contig27_7293_1) or (D_herbacea_M_contig273_7425_1) or (D_herbacea_M_contig7_14169_1) or (D_herbacea_M_contig328_8776_1) or (D_herbacea_M_contig335_8939_1).
- a 3-oxohexanoyl-[acp] + NADPH + H+ => a (3R)-3-hydroxyhexanoyl-[acp] + NADP+ in the cytosol. 3-hydroxyhexanoyl-[acyl-carrier protein] reductase, encoded by (D_herbacea_M_contig182_4306_1) or (D_herbacea_M_contig525_12293_1) or (D_herbacea_M_contig16_3297_1) or (D_herbacea_M_contig18_4248_1) or (D_herbacea_M_contig5_11860_1) or (D_herbacea_M_contig18_4248_1 and D_herbacea_M_contig16_3297_1) or (D_herbacea_M_contig153_3052_1) or (D_herbacea_M_contig507_12049_1 and D_herbacea_M_contig117_1360_1 and D_herbacea_M_contig177_4087_1) or (D_herbacea_M_contig115_1267_1).
- a (3R)-3-hydroxyhexanoyl-[acp] => a (2E)-hex-2-enoyl-[acp] + H2O in the cytosol. (3R)-3-Hydroxybutanoyl-[acyl-carrier-protein] hydro-lyase, encoded by D_herbacea_M_contig267_7209_1.
- a (2E)-hex-2-enoyl-[acp] + NADH + H+ => a hexanoyl-[acp] + NAD+ in the cytosol. trans hex-2-enoyl-[acp]-reductase, encoded by (D_herbacea_M_contig1_113_1) or (D_herbacea_M_contig78_14781_1) or (D_herbacea_M_contig62_13486_1).
- a hexanoyl-[acp] + a malonyl-[acp] + H+ => a 3-oxooctanoyl-[acp] + CO2 + a soluble [acyl-carrier protein] in the cytosol. 3-oxo-octanoyl-[acyl-carrier protein] synthase, encoded by (D_herbacea_M_contig27_7374_1) or (D_herbacea_M_contig328_8777_1) or (D_herbacea_M_contig27_7293_1) or (D_herbacea_M_contig279_7556_1 and D_herbacea_M_contig279_7557_1 and D_herbacea_M_contig19_4463_1) or (D_herbacea_M_contig328_8777_1 and D_herbacea_M_contig27_7293_1 and D_herbacea_M_contig27_7374_1) or (D_herbacea_M_contig328_8777_1 and D_herbacea_M_contig27_7293_1) or (D_herbacea_M_contig273_7425_1) or (D_herbacea_M_contig7_14169_1) or (D_herbacea_M_contig328_8776_1) or (D_herbacea_M_contig335_8939_1).
- a 3-oxooctanoyl-[acp] + NADPH + H+ => a (3R)-3-hydroxyoctanoyl-[acp] + NADP+ in the cytosol. 3-oxo-octanoyl-[acyl-carrier protein] reductase, encoded by (D_herbacea_M_contig525_12293_1) or (D_herbacea_M_contig5_11860_1) or (D_herbacea_M_contig18_4248_1) or (D_herbacea_M_contig16_3297_1) or (D_herbacea_M_contig182_4306_1) or (D_herbacea_M_contig18_4248_1 and D_herbacea_M_contig16_3297_1) or (D_herbacea_M_contig153_3052_1) or (D_herbacea_M_contig507_12049_1 and D_herbacea_M_contig117_1360_1 and D_herbacea_M_contig177_4087_1) or (D_herbacea_M_contig115_1267_1).
- a (3R)-3-hydroxyoctanoyl-[acp] => a (2E)-oct-2-enoyl-[acp] + H2O in the cytosol. (3R)-3-hydroxyoctanoyl-[acyl-carrier protein] hydro-lyase (oct-2-enoyl-[acyl-carrier protein]-forming), encoded by D_herbacea_M_contig267_7209_1.
- a (2E)-oct-2-enoyl-[acp] + NADH + H+ => an octanoyl-[acp] + NAD+ in the cytosol. trans oct-2-enoyl-[acp] reductase, encoded by (D_herbacea_M_contig1_113_1) or (D_herbacea_M_contig78_14781_1) or (D_herbacea_M_contig62_13486_1).
- an octanoyl-[acp] + a malonyl-[acp] + H+ => a 3-oxodecanoyl-[acp] + CO2 + a soluble [acyl-carrier protein] in the cytosol. 3-oxo-decanoyl-[acyl-carrier protein] synthase, encoded by (D_herbacea_M_contig27_7374_1) or (D_herbacea_M_contig328_8777_1) or (D_herbacea_M_contig27_7293_1) or (D_herbacea_M_contig328_8777_1 and D_herbacea_M_contig27_7293_1) or (D_herbacea_M_contig273_7425_1).
- a 3-oxodecanoyl-[acp] + NADPH + H+ => a (3R)-3-hydroxydecanoyl-[acp] + NADP+ in the cytosol. 3-oxo-decanoyl-[acyl-carrier protein] reductase, encoded by (D_herbacea_M_contig5_11860_1) or (D_herbacea_M_contig18_4248_1) or (D_herbacea_M_contig182_4306_1) or (D_herbacea_M_contig525_12293_1) or (D_herbacea_M_contig16_3297_1) or (D_herbacea_M_contig18_4248_1 and D_herbacea_M_contig16_3297_1) or (D_herbacea_M_contig153_3052_1) or (D_herbacea_M_contig507_12049_1 and D_herbacea_M_contig117_1360_1 and D_herbacea_M_contig177_4087_1) or (D_herbacea_M_contig115_1267_1).
- a (3R)-3-hydroxydecanoyl-[acp] => a (2E)-dec-2-enoyl-[acp] + H2O in the cytosol. (3R)-3-hydroxydecanoyl-[acyl-carrier protein] hydro-lyase, encoded by D_herbacea_M_contig267_7209_1.
- a (2E)-dec-2-enoyl-[acp] + NADH + H+ => a decanoyl-[acp] + NAD+ in the cytosol. trans-Δ2-decenoyl-[acp]-reductase, encoded by (D_herbacea_M_contig1_113_1) or (D_herbacea_M_contig78_14781_1) or (D_herbacea_M_contig62_13486_1).
- a decanoyl-[acp] + a malonyl-[acp] + H+ => a 3-oxododecanoyl-[acp] + CO2 + a soluble [acyl-carrier protein] in the cytosol. 3-oxo-dodecanoyl-[acyl-carrier protein] synthase, encoded by (D_herbacea_M_contig27_7293_1) or (D_herbacea_M_contig27_7374_1) or (D_herbacea_M_contig328_8777_1) or (D_herbacea_M_contig328_8777_1 and D_herbacea_M_contig27_7293_1) or (D_herbacea_M_contig273_7425_1).
- a 3-oxododecanoyl-[acp] + NADPH + H+ => a (3R)-3-hydroxydodecanoyl-[acp] + NADP+ in the cytosol. 3-oxo-dodecanoyl-[acyl-carrier protein] reductase, encoded by (D_herbacea_M_contig182_4306_1) or (D_herbacea_M_contig18_4248_1) or (D_herbacea_M_contig5_11860_1) or (D_herbacea_M_contig525_12293_1) or (D_herbacea_M_contig16_3297_1) or (D_herbacea_M_contig18_4248_1 and D_herbacea_M_contig16_3297_1) or (D_herbacea_M_contig507_12049_1 and D_herbacea_M_contig117_1360_1 and D_herbacea_M_contig177_4087_1) or (D_herbacea_M_contig115_1267_1) or (D_herbacea_M_contig153_3052_1).
- a (3R)-3-hydroxydodecanoyl-[acp] => a (2E)-dodec-2-enoyl-[acp] + H2O in the cytosol. (3R)-3-Hydroxybutanoyl-[acyl-carrier-protein] hydro-lyase, encoded by D_herbacea_M_contig267_7209_1.
- a (2E)-dodec-2-enoyl-[acp] + NADH + H+ => a dodecanoyl-[acp] + NAD+ in the cytosol. trans dodec-2-enoyl-[acp] reductase, encoded by (D_herbacea_M_contig1_113_1) or (D_herbacea_M_contig78_14781_1) or (D_herbacea_M_contig62_13486_1).
- a dodecanoyl-[acp] + H2O => a soluble [acyl-carrier protein] + laurate + H+ in the cytosol. Dodecanoyl-[acyl-carrier-protein] hydrolase, encoded by (D_herbacea_M_contig6_13215_1) or (D_herbacea_M_contig75_14635_1).
- laurate + coenzyme A + ATP => lauroyl-CoA + diphosphate + AMP in the cytosol. fatty-acid--CoA ligase (dodecanoate), peroxisomal, encoded by (D_herbacea_M_contig85_15388_1) or (D_herbacea_M_contig216_5717_1) or (D_herbacea_M_contig19_4495_1) or (D_herbacea_M_contig115_1282_1) or (D_herbacea_M_contig9_15644_1) or (D_herbacea_M_contig144_2603_1) or (D_herbacea_M_contig54_12480_1) or (D_herbacea_M_contig82_15211_1) or (D_herbacea_M_contig32_8532_1) or (D_herbacea_M_contig134_2153_1).
- a dodecanoyl-[acp] + a malonyl-[acp] + H+ => a 3-oxotetradecanoyl-[acp] + CO2 + a soluble [acyl-carrier protein] in the cytosol. dodecanoyl-[acyl-carrier-protein]:malonyl-[acyl-carrier-protein], encoded by (D_herbacea_M_contig27_7374_1) or (D_herbacea_M_contig27_7293_1) or (D_herbacea_M_contig328_8777_1) or (D_herbacea_M_contig328_8777_1 and D_herbacea_M_contig27_7293_1) or (D_herbacea_M_contig273_7425_1).
- a 3-oxotetradecanoyl-[acp] + NADPH + H+ => a (3R)-3-hydroxytetradecanoyl-[acp] + NADP+ in the cytosol. 3-oxo-meristoyl-[acyl-carrier protein] reductase, encoded by (D_herbacea_M_contig182_4306_1) or (D_herbacea_M_contig5_11860_1) or (D_herbacea_M_contig16_3297_1) or (D_herbacea_M_contig525_12293_1) or (D_herbacea_M_contig18_4248_1) or (D_herbacea_M_contig115_1267_1) or (D_herbacea_M_contig153_3052_1) or (D_herbacea_M_contig18_4248_1 and D_herbacea_M_contig16_3297_1) or (D_herbacea_M_contig507_12049_1 and D_herbacea_M_contig117_1360_1 and D_herbacea_M_contig177_4087_1).
- a (3R)-3-hydroxytetradecanoyl-[acp] => a (2E)-tetradec-2-enoyl-[acp] + H2O in the cytosol. (3R)-3-Hydroxypalmitoyl-[acyl-carrier-protein] hydro-lyase, encoded by D_herbacea_M_contig267_7209_1.
- a (2E)-tetradec-2-enoyl-[acp] + NADH + H+ => a myristoyl-[acp] + NAD+ in the cytosol. trans tetradec-2-enoyl-[acp] reductase, encoded by (D_herbacea_M_contig1_113_1) or (D_herbacea_M_contig78_14781_1) or (D_herbacea_M_contig62_13486_1).
- a myristoyl-[acp] + a malonyl-[acp] + H+ => a 3-oxohexadecanoyl-[acp] + CO2 + a soluble [acyl-carrier protein] in the cytosol. 3-oxo-palmitoyl-[acyl-carrier protein] synthase, encoded by (D_herbacea_M_contig27_7374_1) or (D_herbacea_M_contig328_8777_1) or (D_herbacea_M_contig27_7293_1) or (D_herbacea_M_contig328_8777_1 and D_herbacea_M_contig27_7293_1) or (D_herbacea_M_contig273_7425_1).
- a 3-oxohexadecanoyl-[acp] + NADPH + H+ => a (3R)-3-hydroxyhexadecanoyl-[acp] + NADP+ in the cytosol. 3-oxo-palmitoyl-[acyl-carrier protein] reductase, encoded by (D_herbacea_M_contig5_11860_1) or (D_herbacea_M_contig18_4248_1) or (D_herbacea_M_contig182_4306_1) or (D_herbacea_M_contig525_12293_1) or (D_herbacea_M_contig16_3297_1) or (D_herbacea_M_contig153_3052_1).
- a (3R)-3-hydroxyhexadecanoyl-[acp] => H2O + a (2E)-hexadec-2-enoyl-[acp] in the cytosol. (3R)-3-hydroxypalmitoyl-[acyl-carrier protein] hydro-lyase (hexadec-2-enoyl-[acyl-carrier protein]-forming), encoded by D_herbacea_M_contig267_7209_1.
- a (2E)-hexadec-2-enoyl-[acp] + NADH + H+ => a palmitoyl-[acp] + NAD+ in the cytosol. trans hexadecenoyl-[acp] reductase, encoded by (D_herbacea_M_contig1_113_1) or (D_herbacea_M_contig78_14781_1) or (D_herbacea_M_contig62_13486_1).
- a palmitoyl-[acp] + H2O => palmitate + a soluble [acyl-carrier protein] + H+ in the cytosol. myristoyl-[acyl-carrier-protein] hydrolase, encoded by (D_herbacea_M_contig75_14635_1) or (D_herbacea_M_contig6_13215_1).
- palmitate + coenzyme A + ATP => palmitoyl-CoA + diphosphate + AMP in the cytosol. Palmitate:CoA ligase (AMP-forming), encoded by (D_herbacea_M_contig216_5717_1) or (D_herbacea_M_contig19_4495_1) or (D_herbacea_M_contig85_15388_1) or (D_herbacea_M_contig9_15644_1) or (D_herbacea_M_contig115_1282_1) or (D_herbacea_M_contig144_2603_1) or (D_herbacea_M_contig54_12480_1) or (D_herbacea_M_contig82_15211_1) or (D_herbacea_M_contig32_8532_1) or (D_herbacea_M_contig134_2153_1).

Genes: D_herbacea_M_contig6_13215_1, D_herbacea_M_contig75_14635_1, D_herbacea_M_contig267_7209_1, D_herbacea_M_contig85_15388_1, D_herbacea_M_contig216_5717_1, D_herbacea_M_contig19_4495_1, D_herbacea_M_contig115_1282_1, D_herbacea_M_contig9_15644_1, D_herbacea_M_contig144_2603_1, D_herbacea_M_contig54_12480_1, D_herbacea_M_contig82_15211_1, D_herbacea_M_contig32_8532_1, D_herbacea_M_contig134_2153_1, D_herbacea_M_contig18_4248_1, D_herbacea_M_contig182_4306_1, D_herbacea_M_contig525_12293_1, D_herbacea_M_contig5_11860_1, D_herbacea_M_contig16_3297_1, D_herbacea_M_contig153_3052_1, D_herbacea_M_contig507_12049_1, D_herbacea_M_contig117_1360_1, D_herbacea_M_contig177_4087_1, D_herbacea_M_contig115_1267_1, D_herbacea_M_contig328_8777_1, D_herbacea_M_contig27_7374_1, D_herbacea_M_contig27_7293_1, D_herbacea_M_contig279_7556_1, D_herbacea_M_contig279_7557_1, D_herbacea_M_contig19_4463_1, D_herbacea_M_contig273_7425_1, D_herbacea_M_contig7_14169_1, D_herbacea_M_contig328_8776_1, D_herbacea_M_contig335_8939_1, D_herbacea_M_contig1_113_1, D_herbacea_M_contig78_14781_1, D_herbacea_M_contig62_13486_1

Subsystem: palmitate biosynthesis II (type II fatty acid synthase)